Protoheme biosynthesis in Marinobacter mobilis

Class: Porphyrin-containing compound metabolism. Proteins placed by automatic annotation (unreviewed entries).

Sub-pathway: protoheme from protoporphyrin-IX
Step 1 of 1: protoporphyrin ferrochelatase (EC 4.98.1.1); coproporphyrin ferrochelatase (EC 4.99.1.9). Genes: hemH (SAMN04487960_103368, A0A1H2V875)
  heme b + 2 H(+) = protoporphyrin IX + Fe(2+) [RHEA:22584]
  Fe-coproporphyrin III + 2 H(+) = coproporphyrin III + Fe(2+) [RHEA:49572]

Not placed at a step:
Other members. Genes: SAMN04487960_105120 (A0A1H2XPI0)
